Benzoate degradation - Methanococcus aeolicus
KEGG pathway mae00362
Organism: Methanococcus aeolicus (Prokaryotes > Archaea > Methanobacteriota > Methanococcus)
The steps and any description are KEGG's general ones. This genome's genes are matched to them by orthology.
Only part of this genome's gene assignments is listed here.
Class: Metabolism > Xenobiotics biodegradation and metabolism

Reactions
- Acetoacetyl-CoA => Acetyl-CoA. 2 Acetyl-CoA <=> CoA + Acetoacetyl-CoA (R00238, EC 2.3.1.9). Catalysed by acetyl-CoA C-acetyltransferase: Maeo_0021.
